Organism: Danio rerio

Inferred computationally, by protein orthology, from the curated human pathway; names of forms and residue numbers follow that pathway's proteins.

Steps in order:

(1) HK1 phosphorylates Mannose to Man6P
Inputs: Man + ATP
Outputs: H+ + Man6P + ADP
Location: cytosol
Enzyme or catalyst: HK1, mannokinase activity (EC 2.7.1.7)
Where:
  Man = D-mannopyranose
  Man6P = D-mannopyranose 6-phosphate(2-)
Evidence (PubMed): 13681085, 14191428
Follows, from another pathway: SLC5A10 cotransports Na+ with Man, Fru from extracellular region to cytosol; Co-transport (influx) of glucose/mannose and Na+ ions by SGLT4
Leads to: step 3

(2) MPI isomerises Fru6P to Man6P
Inputs: Fru(6)P
Outputs: Man6P
Location: cytosol
Enzyme or catalyst: MPI, mannose-6-phosphate isomerase activity (EC 5.3.1.8)
Where:
  Fru(6)P = beta-D-fructofuranose 6-phosphate(2-)
Evidence (PubMed): 8307007, 10980531
Follows, from another pathway: GPI dimer isomerizes G6P
Leads to: step 3

(3) PMM1,2 isomerise Man6P to Man1P
Inputs: Man6P
Outputs: Man1P
Location: cytosol
Enzyme or catalyst: PMM2, phosphomannomutase activity (EC 5.4.2.8)
Where:
  Man1P = alpha-D-mannose 1-phosphate(2-)
Evidence (PubMed): 16540464, 9140401, 9070917, 9119384
Leads to: step 4

(4) GMPPB converts Mannose-1-phosphate to GDP-Mannose
Inputs: Man1P + GTP + H+
Outputs: GDP-Man + PPi
Location: cytosol
Enzyme or catalyst: GMPP, mannose-1-phosphate guanylyltransferase (GTP) activity (active unit: GMPPB) (EC 2.7.7.13)
Activated by: GTP
Inhibited by: GDP-Man
Where:
  GDP-Man = GDP-alpha-D-mannose(2-)
  GMPP = complex of 8 GMPPB, 4 GMPPA (gmppaa)
Evidence (PubMed): 5946626, 24035193, 11082198, 33986552

Participating genes (5): gmppaa, gmppb, hk1, mpi, pmm2

Pathway: Synthesis of GDP-mannose
Reactome R-DRE-446205; GO: GDP-mannose biosynthetic process (GO:0009298)

Part of: Synthesis of substrates in N-glycan biosythesis